L-serine biosynthesis in Chlorobium phaeobacteroides DSM 266

Class: Amino-acid biosynthesis. Proteins placed by automatic annotation (unreviewed entries).

Sub-pathway: L-serine from 3-phospho-D-glycerate
Step 1 of 3: phosphoglycerate dehydrogenase (EC 1.1.1.95); 2-oxoglutarate reductase (EC 1.1.1.399). Genes: Cpha266_1089 (A1BFF3)
  (2R)-3-phosphoglycerate + NAD(+) = 3-phosphooxypyruvate + NADH + H(+) [RHEA:12641]
  (R)-2-hydroxyglutarate + NAD(+) = 2-oxoglutarate + NADH + H(+) [RHEA:49612]
Step 3 of 3: phosphoserine phosphatase (EC 3.1.3.3). Genes: Cpha266_0250 (A1BD40)
  O-phospho-L-serine + H2O = L-serine + phosphate [RHEA:21208]
  O-phospho-D-serine + H2O = D-serine + phosphate [RHEA:24873]
